Organism: Orrella marina. Proteins placed by automatic annotation (unreviewed entries).

Sub-pathway: phosphatidylglycerol from CDP-diacylglycerol
Step 2 of 2: phosphatidylglycerophosphatase (EC 3.1.3.27). Genes: DBV39_03515 (A0A2R4XP75), DBV39_12035 (A0A2R4XPT3)
  a 1,2-diacyl-sn-glycero-3-phospho-(1'-sn-glycero-3'-phosphate) + H2O = a 1,2-diacyl-sn-glycero-3-phospho-(1'-sn-glycerol) + phosphate [RHEA:33751]

Pathway: phosphatidylglycerol biosynthesis (phospholipid metabolism) in Orrella marina.
